Citric Acid Cycle in Corynebacterium doosanense CAU 212 DSM 45436
Subsystem of EMBL GEMs Corynebacterium doosanense CAU 212 DSM 45436, a genome-scale metabolic model of Corynebacterium doosanense CAU 212 DSM 45436. It holds 9 reactions and 9 genes.
The model file names no subsystems; reactions are grouped by the subsystem or pathway that their identifiers have in BiGG, VMH, KEGG or MetaCyc, so a group may be only a fragment of its pathway.

- CoA + S Succinyldihydrolipoamide → Succinyl-CoA + Dihydrolipoamide in the cytosol. Oxoglutarate dehydrogenase (dihydrolipoamide S-succinyltransferase) (EC 2.3.1.61), encoded by WP_018020822.1.
- Fumarate + H2O ⇌ L-Malate in the cytosol. Fumarase (EC 4.2.1.2), encoded by WP_018021815.1.
- L-Malate + NAD+ ⇌ H+ + NADH + Oxaloacetate in the cytosol. Malate dehydrogenase (EC 1.1.1.37), encoded by WP_018020652.1.
- Acetyl-CoA + H2O + Oxaloacetate → Citrate + CoA + H+ in the cytosol. Citrate synthase (EC 2.3.3.3), encoded by WP_018021166.1 or WP_018021975.1.
- Citrate ⇌ Isocitrate in the cytosol. Aconitase (EC 4.2.1.3), encoded by WP_018021678.1.
- Isocitrate + NADP+ ⇌ 2-Oxoglutarate + CO2 + NADPH in the cytosol. Isocitrate dehydrogenase (NADP) (EC 1.1.1.42), encoded by WP_018021186.1.
- 2-Oxoglutarate + H+ → CO2 + Succinic semialdehyde in the cytosol. 2 oxoglutarate decarboxylase (EC 4.1.1.71), encoded by WP_018022239.1.
- L-Malate + Ubiquinone-8 → Oxaloacetate + Ubiquinol-8 in the cytosol. Malate dehydrogenase (ubiquinone 8 as acceptor), encoded by WP_018020998.1.
- L-Malate + Menaquinone 8 → Menaquinol 8 + Oxaloacetate in the cytosol. Malate dehydrogenase (menaquinone 8 as acceptor), encoded by WP_018020998.1.

Genes: WP_018021678.1, WP_018020822.1, WP_018021166.1, WP_018021975.1, WP_018021815.1, WP_018021186.1, WP_018020652.1, WP_018020998.1, WP_018022239.1